One subsystem of EMBL GEMs Xenorhabdus nematophila AN6 1, a genome-scale metabolic model of Xenorhabdus nematophila AN6 1: 19 reactions and 26 genes.
The model file names no subsystems; reactions are grouped by the subsystem or pathway that their identifiers have in BiGG, VMH, KEGG or MetaCyc, so a group may be only a fragment of its pathway.

1. Alcohol dehydrogenase (ethanol, NADP), EC 1.1.1.1, 1.1.1.184, 1.1.1.2
   Ethanol + Nicotinamide adenine dinucleotide phosphate ⇌ Acetaldehyde + H+ + Nicotinamide adenine dinucleotide phosphate - reduced  (cytosol)
   Genes: WP_010847839.1

2. Enolase, EC 4.2.1.11
   D-Glycerate 2-phosphate ⇌ H2O + Phosphoenolpyruvate  (cytosol)
   Genes: WP_010845135.1

3. Pyruvate kinase, EC 2.7.1.40
   ADP + H+ + Phosphoenolpyruvate → ATP + Pyruvate  (cytosol)
   Genes: WP_010845733.1 or WP_010846688.1 or WP_010847305.1

4. Pyruvate dehydrogenase, EC 2.3.1.12
   Coenzyme A + Nicotinamide adenine dinucleotide + Pyruvate → Acetyl-CoA + CO2 + Nicotinamide adenine dinucleotide - reduced  (cytosol)
   Genes: WP_013183647.1 and WP_013183648.1 and WP_038219728.1

5. Phosphoenolpyruvate synthase, EC 2.7.9.2
   ATP + H2O + Pyruvate → AMP + 2 H+ + Phosphoenolpyruvate + Phosphate  (cytosol)
   Genes: WP_013184102.1

6. Hexokinase (D-glucose:ATP), EC 2.7.1.2
   ATP + D-Glucose → ADP + D-Glucose 6-phosphate + H+  (cytosol)
   Genes: WP_010848686.1 or WP_013183798.1

7. Glucose-6-phosphate isomerase, EC 5.3.1.9
   D-Glucose 6-phosphate ⇌ D-Fructose 6-phosphate  (cytosol)
   Genes: WP_013185381.1

8. Phosphofructokinase, EC 2.7.1.11
   ATP + D-Fructose 6-phosphate → ADP + D-Fructose 1,6-bisphosphate + H+  (cytosol)
   Genes: WP_013183083.1

9. Fructose-bisphosphate aldolase, EC 4.1.2.13
   D-Fructose 1,6-bisphosphate ⇌ Dihydroxyacetone phosphate + Glyceraldehyde 3-phosphate  (cytosol)
   Genes: WP_010846634.1 or WP_010848504.1 or WP_013184583.1

10. Triose-phosphate isomerase, EC 5.3.1.1
   Dihydroxyacetone phosphate ⇌ Glyceraldehyde 3-phosphate  (cytosol)
   Genes: WP_013183157.1

11. Glyceraldehyde-3-phosphate dehydrogenase, EC 1.2.1.59
   Glyceraldehyde 3-phosphate + Nicotinamide adenine dinucleotide + Phosphate ⇌ 3-Phospho-D-glyceroyl phosphate + H+ + Nicotinamide adenine dinucleotide - reduced  (cytosol)
   Genes: WP_010846052.1

12. Phosphoglycerate kinase, EC 2.7.2.3
   3-Phospho-D-glycerate + ATP ⇌ 3-Phospho-D-glyceroyl phosphate + ADP  (cytosol)
   Genes: WP_010846633.1

13. Fructose-bisphosphatase, EC 3.1.3.11
   D-Fructose 1,6-bisphosphate + H2O → D-Fructose 6-phosphate + Phosphate  (cytosol)
   Genes: WP_010848538.1 or WP_013183293.1

14. Phosphoglycerate mutase, EC 5.4.2.12
   D-Glycerate 2-phosphate ⇌ 3-Phospho-D-glycerate  (cytosol)
   Genes: WP_010848009.1 or WP_010848284.1 or WP_013185528.1

15. 1,4-alpha-glucan branching enzyme (glycogen -> bglycogen), EC 2.4.1.18
   Glycogen → Branching glycogen  (cytosol)

16. Glycogen phosphorylase, EC 2.4.1.1
   Branching glycogen + Phosphate → D-Glucose 1-phosphate  (cytosol)
   Genes: WP_013185580.1

17. Glucose-1-phosphate adenylyltransferase, EC 2.7.7.27
   ATP + D-Glucose 1-phosphate + H+ → ADPglucose + Diphosphate  (cytosol)

18. Glycogen synthase (ADPGlc), EC 2.4.1.21
   ADPglucose → ADP + Glycogen + H+  (cytosol)
   Genes: WP_013183126.1

19. Glycogen phosphorylase
   Glycogen + Phosphate → D-Glucose 1-phosphate  (cytosol)
   Genes: WP_013185580.1

Genes: WP_010847839.1, WP_010845135.1, WP_010846634.1, WP_010848504.1, WP_013184583.1, WP_010848538.1, WP_013183293.1, WP_010846052.1, WP_013185580.1, WP_013183126.1, WP_010848686.1, WP_013183798.1, WP_013183647.1, WP_013183648.1, WP_038219728.1, WP_013183083.1, WP_013185381.1, WP_010846633.1, WP_010848009.1, WP_010848284.1, WP_013185528.1, WP_013184102.1, WP_010845733.1, WP_010846688.1, WP_010847305.1, WP_013183157.1

Subsystem: Glycolysis / Gluconeogenesis